A KEGG organism pathway
Organism: Dehalogenimonas sp. WBC-2 (Prokaryotes > Bacteria > Chloroflexota > Dehalogenimonas)
Projected from a reference pathway through KEGG orthologs, so not all of it need apply to this organism.

[Genes]
- DGWBC_0501: preprotein translocase secY subunit [K03076]
- secE (DGWBC_1256): preprotein translocase subunit SecE [K03073]
- secG (DGWBC_1648): preprotein translocase SecG [K03075]
- secD (DGWBC_1654): protein-export membrane protein SecD [K03072]
- secF (DGWBC_1655): protein-export membrane protein SecF [K03074]
- yajC (DGWBC_0370): preprotein translocase subunit YajC [K03210]
- yidC (DGWBC_0963): membrane protein translocase component YidC [K03217]
- DGWBC_0463: SecA ATPase RNA helicase [K03070; EC 7.4.2.8]
- DGWBC_1741: arsenical pump-driving ATPase [K01551; EC 7.3.2.7, 7.3.-.-]
- tatA (DGWBC_1046): twin-arginine translocation protein TatA [K03116]
- tatB (DGWBC_1774): twin-arginine translocation protein TatB [K03116]
- DGWBC_1775: hypothetical protein [K03116]
- tatA (DGWBC_1776): twin-arginine translocation protein TatA [K03116]
- tatC (DGWBC_1773): twin-arginine translocation protein TatC [K03118]
- DGWBC_0558: signal peptidase I [K03100; EC 3.4.21.89]
- DGWBC_0253: lipoprotein signal peptidase [K03101; EC 3.4.23.36]

Name of this pathway: Protein export - Dehalogenimonas sp. WBC-2
KEGG pathway dew03060
Class: Genetic Information Processing > Folding, sorting and degradation
